icosapentaenoate biosynthesis II (6-desaturase, mammals) in Enterocloster clostridioformis
Subsystem of YL32 (AGStecher/OMM12-Resource), a genome-scale metabolic model of Enterocloster clostridioformis. It holds 33 reactions.

- ATP + CoA + Butyrate => PPi + H+ + AMP + Butyryl-CoA in the cytosol. Butanoate:CoA ligase (AMP-forming) (EC 6.2.1.3), no gene assigned.
- ATP + CoA + Palmitate => PPi + H+ + AMP + Palmitoyl-CoA in the cytosol. Palmitate:CoA ligase (AMP-forming) (EC 6.2.1.3), no gene assigned.
- ATP + CoA + fa1 => PPi + AMP + fa1coa in the cytosol. FACOAL140(ISO) (EC 6.2.1.3), no gene assigned.
- ATP + CoA + fa4 => PPi + AMP + fa4coa in the cytosol. FACOAL150(anteiso) (EC 6.2.1.3), no gene assigned.
- ATP + CoA + fa3 => PPi + AMP + fa3coa in the cytosol. FACOAL150(ISO) (EC 6.2.1.3), no gene assigned.
- ATP + CoA + fa6 => PPi + AMP + fa6coa in the cytosol. FACOAL160(ISO) (EC 6.2.1.3), no gene assigned.
- ATP + CoA + fa12 => PPi + AMP + fa12coa in the cytosol. FACOAL170(anteiso) (EC 6.2.1.3), no gene assigned.
- ATP + CoA + fa11 => PPi + AMP + fa11coa in the cytosol. FACOAL170(ISO) (EC 6.2.1.3), no gene assigned.
- ATP + CoA + Myristic acid => PPi + H+ + AMP + Myristoyl-CoA in the cytosol. acyl-coenzyme A ligase (EC 6.2.1.3), no gene assigned.
- ATP [cytosol] + CoA [cytosol] + H+ [extracellular space] + Decanoate [extracellular space] => PPi [cytosol] + 2 H+ [cytosol] + AMP [cytosol] + Decanoyl-CoA [cytosol]. fatty-acid-CoA ligase (decanoate transport via vectoral Co-A coupling) (EC 6.2.1.3), no gene assigned.
- ATP [cytosol] + CoA [cytosol] + H+ [extracellular space] + ddca [extracellular space] => PPi [cytosol] + 2 H+ [cytosol] + AMP [cytosol] + Lauroyl-CoA [cytosol]. fatty-acid-CoA ligase (dodecanoate transport via vectoral Co-A coupling) (EC 6.2.1.3), no gene assigned.
- ATP [cytosol] + CoA [cytosol] + H+ [extracellular space] + Myristic acid [extracellular space] => PPi [cytosol] + 2 H+ [cytosol] + AMP [cytosol] + Myristoyl-CoA [cytosol]. fatty-acid-CoA ligase (tetradecanoate transport via vectoral Co-A coupling) (EC 6.2.1.3), no gene assigned.
- ATP [cytosol] + CoA [cytosol] + H+ [extracellular space] + tetradecenoate [extracellular space] => PPi [cytosol] + H+ [cytosol] + AMP [cytosol] + Tetradecenoyl-CoA [cytosol]. fatty-acid-CoA ligase (tetradecenoate transport via vectoral Co-A coupling) (EC 6.2.1.3), no gene assigned.
- ATP [cytosol] + CoA [cytosol] + H+ [extracellular space] + Palmitate [extracellular space] => PPi [cytosol] + 2 H+ [cytosol] + AMP [cytosol] + Palmitoyl-CoA [cytosol]. fatty-acid-CoA ligase (hexadecanoate transport via vectoral Co-A coupling) (EC 6.2.1.3), no gene assigned.
- ATP [cytosol] + CoA [cytosol] + H+ [extracellular space] + hexadecenoate [extracellular space] => PPi [cytosol] + H+ [cytosol] + AMP [cytosol] + Hexadecenoyl-CoA [cytosol]. fatty-acid-CoA ligase (hexadecenoate transport via vectoral Co-A coupling) (EC 6.2.1.3), no gene assigned.
- ATP [cytosol] + CoA [cytosol] + H+ [extracellular space] + ocdca [extracellular space] => PPi [cytosol] + 2 H+ [cytosol] + AMP [cytosol] + strcoa [cytosol]. fatty-acid-CoA ligase (octadecanoate transport via vectoral Co-A coupling) (EC 6.2.1.3), no gene assigned.
- ATP [cytosol] + CoA [cytosol] + H+ [extracellular space] + octadecenoate [extracellular space] => PPi [cytosol] + H+ [cytosol] + AMP [cytosol] + Octadecenoyl-CoA [cytosol]. fatty-acid-CoA ligase (octadecenoate transport via vectoral Co-A coupling) (EC 6.2.1.3), no gene assigned.
- ATP [cytosol] + CoA [cytosol] + H+ [extracellular space] + Hexanoate [extracellular space] => PPi [cytosol] + 2 H+ [cytosol] + AMP [cytosol] + Hexanoyl-CoA [cytosol]. fatty-acid-CoA ligase (hexanoate transport via vectoral Co-A coupling) (EC 6.2.1.3), no gene assigned.
- ATP [cytosol] + CoA [cytosol] + H+ [extracellular space] + octanoate [extracellular space] => PPi [cytosol] + 2 H+ [cytosol] + AMP [cytosol] + Octanoyl-CoA [cytosol]. fatty-acid-CoA ligase (octanoate transport via vectoral Co-A coupling) (EC 6.2.1.3), no gene assigned.
- ATP + CoA + octanoate => PPi + H+ + AMP + Octanoyl-CoA in the cytosol. octanoyl-CoA ligase (EC 6.2.1.3), no gene assigned.
- ATP + CoA + octadecynoate => PPi + AMP + Octadecynoyl-CoA in the cytosol. fatty-acid--CoA ligase (octadecynoate) (EC 6.2.1.3), no gene assigned.
- ATP + CoA + ocdca => PPi + H+ + AMP + strcoa in the cytosol. acyl-coenzyme A ligase (EC 6.2.1.3), no gene assigned.
- ATP + CoA + ddca => PPi + H+ + AMP + Lauroyl-CoA in the cytosol. acyl-coenzyme A ligase (EC 6.2.1.3), no gene assigned.
- ATP + CoA + Decanoate => PPi + H+ + AMP + Decanoyl-CoA in the cytosol. fatty-acid--CoA ligase (decanoate), peroxisomal (EC 6.2.1.3), no gene assigned.
- ATP + CoA + Fatty acid (Iso-C16:1) <=> PPi + H+ + AMP + Iso-C16:1 CoA in the cytosol. fatty-acid--CoA ligase (Iso-C16:1) (EC 6.2.1.3), no gene assigned.
- ATP + CoA + Fatty acid (Anteiso-C17:1) <=> PPi + H+ + AMP + Anteiso-C17:1 CoA in the cytosol. fatty-acid--CoA ligase (anteiso-C17:1) (EC 6.2.1.3), no gene assigned.
- ATP + CoA + Fatty acid (Iso-C17:1) <=> PPi + H+ + AMP + Iso-C17:1 CoA in the cytosol. fatty-acid--CoA ligase (Iso-C17:1) (EC 6.2.1.3), no gene assigned.
- ATP + CoA + fa1 => PPi + AMP + Iso-C14:0 CoA in the cytosol. fatty-acid--CoA ligase (Iso-C14:0) (EC 6.2.1.3), no gene assigned.
- ATP + CoA + fa4 => PPi + AMP + Anteiso-C15:0 CoA in the cytosol. fatty-acid--CoA ligase (anteiso-C15:0) (EC 6.2.1.3), no gene assigned.
- ATP + CoA + fa3 => PPi + AMP + Iso-C15:0 CoA in the cytosol. fatty-acid--CoA ligase (Iso-C15:0) (EC 6.2.1.3), no gene assigned.
- ATP + CoA + fa6 => PPi + AMP + Iso-C16:0 CoA in the cytosol. fatty-acid--CoA ligase (Iso-C16:0) (EC 6.2.1.3), no gene assigned.
- ATP + CoA + fa11 => PPi + AMP + Iso-C17:0 CoA in the cytosol. fatty-acid--CoA ligase (Iso-C17:0) (EC 6.2.1.3), no gene assigned.
- ATP + CoA + Oleate => PPi + H+ + AMP + cis-octadec-9-enoyl-coa in the cytosol. acyl coa transferase (c18:1(c9)) (EC 6.2.1.3), no gene assigned.